L-methionine biosynthesis II (plants)

Organism: Lactuca sativa
Source: LettuceCyc enzyme list, placed on PMN pathways by enzyme name (computationally predicted pathway/genome database)

Identifier: PWY-702
Synonyms: L-methionine biosynthesis via O-phospho-homoserine
Pathway class: L-methionine De Novo Biosynthesis
Part of: superpathway of L-lysine, L-threonine and L-methionine biosynthesis II
Evidence in the reference record: computational

Summary (from the reference record of this pathway):
Methionine biosynthesis in plants differs from that in microorganisms. O-phospho-homoserine, instead of O-succinyl-homoserine, is the intermediate converting homoserine to cystathionine. Plants can utilize 5-methyltetrahydropteroyltriglutamate, S-methylmethionine, and S-adenosylmethionine as methyl donors in converting homocysteine to methionine.

Reactions in order:
1. L-homoserine + ATP => H+ + O-phospho-L-homoserine + ADP (EC 2.7.1.39; HOMOSERKIN-RXN)
   enzyme: homoserine kinase, encoded by LSAT_1_V5_GN_2_1161, LSAT_1_V5_GN_4_71321, LSAT_1_V5_GN_8_121420
2. L-cysteine + O-phospho-L-homoserine => L-cystathionine + phosphate (EC 2.5.1.48; CYSPH-RXN)
   no enzyme is linked to this step in the database
3. L-cystathionine => 2-aminoprop-2-enoate + L-homocysteine (EC 4.4.1.8; RXN-15131)
   no enzyme is linked to this step in the database
4. 2-aminoprop-2-enoate => 2-iminopropanoate (RXN-15124; spontaneous)
5. 2-iminopropanoate + H2O => pyruvate + ammonium (EC 3.5.99.10; RXN-15127; spontaneous)
   enzyme: 2-iminopropanoate deaminase, encoded by LSAT_1_V5_GN_5_3940, LSAT_1_V5_GN_9_93900
6. 5-methyltetrahydropteroyl tri-L-glutamate + L-homocysteine => tetrahydropteroyl tri-L-glutamate + L-methionine (EC 2.1.1.14; HOMOCYSMET-RXN)
   enzyme: cobalamin-independent homocysteine transmethylase, encoded by LSAT_1_V5_GN_6_32121, LSAT_1_V5_GN_1_56140, LSAT_1_V5_GN_9_53780, LSAT_1_V5_GN_8_122621, LSAT_1_V5_GN_2_104041, LSAT_1_V5_GN_2_103541
   follows step 3

Genes (11): LSAT_1_V5_GN_2_1161, LSAT_1_V5_GN_4_71321, LSAT_1_V5_GN_8_121420, LSAT_1_V5_GN_5_3940, LSAT_1_V5_GN_9_93900, LSAT_1_V5_GN_6_32121, LSAT_1_V5_GN_1_56140, LSAT_1_V5_GN_9_53780, LSAT_1_V5_GN_8_122621, LSAT_1_V5_GN_2_104041, LSAT_1_V5_GN_2_103541
